# Amino acid metabolism > biosynthesis > serine family > non-photorespiratory serine > phosphoglycerate dehydrogenase

Organism: Phyllostachys edulis
Source: MapMan bin assignment (PLAZA 5.0)

Genes assigned to this bin (6):
PH02Gene41889 PH02Gene34985 PH02Gene31547 PH02Gene22496 PH02Gene22529 PH02Gene00466

Identifier: 4.1.4.1.1
Parent bin: Amino acid metabolism > biosynthesis > serine family > non-photorespiratory serine
